Pathway: Ubiquinone and other terpenoid-quinone biosynthesis - Glycomyces sp. TRM65418
KEGG pathway gly00130
Organism: Glycomyces sp. TRM65418 (Prokaryotes > Bacteria > Actinomycetota > Glycomyces)
Projected from a reference pathway through KEGG orthologs, so not all of it need apply to this organism.
Class: Metabolism > Metabolism of cofactors and vitamins

[Ubiquinone biosynthesis, prokaryotes, chorismate (+ polyprenyl-PP) => ubiquinol (module M00117, partly present)]
(1) Chorismate <=> 4-Hydroxybenzoate. Reaction R01302. No gene is listed for this step.
(2) 4-Hydroxybenzoate + all-trans-Polyprenyl diphosphate => 4-Hydroxy-3-polyprenylbenzoate. all-trans-Polyprenyl diphosphate + 4-Hydroxybenzoate <=> 4-Hydroxy-3-polyprenylbenzoate + Diphosphate (R05000, EC 2.5.1.39). Catalysed by 4-hydroxybenzoate polyprenyltransferase: K3N28_06905.
(3) 4-Hydroxy-3-polyprenylbenzoate => 2-Polyprenylphenol. 2-Polyprenylphenol + CO2 <=> 4-Hydroxy-3-polyprenylbenzoate (R04985, EC 4.1.1.98). Catalysed by 4-hydroxy-3-polyprenylbenzoate decarboxylase: K3N28_06910; flavin prenyltransferase: K3N28_06640.
(4) 2-Polyprenylphenol => 2-Polyprenyl-6-hydroxyphenol. Reaction R08768. No gene is listed for this step.
(5) 2-Polyprenyl-6-hydroxyphenol => 2-Polyprenyl-6-methoxyphenol. 2-Polyprenyl-6-hydroxyphenol + S-Adenosyl-L-methionine <=> 2-Polyprenyl-6-methoxyphenol + S-Adenosyl-L-homocysteine (R08769, EC 2.1.1.222). Catalysed by 2-polyprenyl-6-hydroxyphenyl methylase / 3-demethylubiquinone-9 3-methyltransferase: K3N28_10075.
(6) 2-Polyprenyl-6-methoxyphenol => 2-Methoxy-6-all-trans-polyprenyl-1,4-benzoquinol. Reaction R12658. No gene is listed for this step.
(7) 2-Methoxy-6-all-trans-polyprenyl-1,4-benzoquinol => 5-Methoxy-2-methyl-3-(all-trans-polyprenyl)benzene-1,4-diol. S-Adenosyl-L-methionine + 2-Methoxy-6-all-trans-polyprenyl-1,4-benzoquinol <=> S-Adenosyl-L-homocysteine + 5-Methoxy-2-methyl-3-(all-trans-polyprenyl)benzene-1,4-diol (R09737, EC 2.1.1.201). Catalysed by demethylmenaquinone methyltransferase / 2-methoxy-6-polyprenyl-1,4-benzoquinol methylase: K3N28_11130.
(8) 5-Methoxy-2-methyl-3-(all-trans-polyprenyl)benzene-1,4-diol => 3-Demethylubiquinol. Reaction R12067. No gene is listed for this step.
(9) 3-Demethylubiquinol => Ubiquinol. S-Adenosyl-L-methionine + 3-Demethylubiquinol <=> S-Adenosyl-L-homocysteine + Ubiquinol (R12657, EC 2.1.1.64). Catalysed by 2-polyprenyl-6-hydroxyphenyl methylase / 3-demethylubiquinone-9 3-methyltransferase: K3N28_10075.

[Menaquinone biosynthesis, futalosine pathway (module M00930, partly present)]
(1) Chorismate => 3-[(1-Carboxyvinyl)oxy]benzoate. Chorismate <=> 3-[(1-Carboxyvinyl)oxy]benzoate + H2O (R10666, EC 4.2.1.151). Catalysed by chorismate dehydratase: K3N28_06360.
(2) 3-[(1-Carboxyvinyl)oxy]benzoate => 6-Amino-6-deoxyfutalosine. S-Adenosyl-L-methionine + 3-[(1-Carboxyvinyl)oxy]benzoate + H2O <=> 6-Amino-6-deoxyfutalosine + L-Methionine + HCO3- (R10667, EC 2.5.1.120). Catalysed by aminodeoxyfutalosine synthase: mqnE (K3N28_06340).
(3) 6-Amino-6-deoxyfutalosine => Futalosine. Reaction R10695. No gene is listed for this step.
(4) Futalosine => Dehypoxanthine futalosine. Futalosine + H2O <=> Dehypoxanthine futalosine + Hypoxanthine (R08587, EC 3.2.2.26). Catalysed by futalosine hydrolase: mqnB (K3N28_16420).
(5) Dehypoxanthine futalosine => Cyclic dehypoxanthine futalosine. Dehypoxanthine futalosine + S-Adenosyl-L-methionine <=> Cyclic dehypoxanthine futalosine + 5'-Deoxyadenosine + L-Methionine (R08588, EC 1.21.98.1). Catalysed by cyclic dehypoxanthinyl futalosine synthase: mqnC (K3N28_06370).
(6) Cyclic dehypoxanthine futalosine => 1,4-Dihydroxy-6-naphthoate. Cyclic dehypoxanthine futalosine <=> 1,4-Dihydroxy-6-naphthoate + Glycerone (R08589, EC 4.1.99.29). Catalysed by 5,8-dihydroxy-2-naphthoate synthase: K3N28_16425.

[Further reactions]
* Demethylmenaquinol => Menaquinol. Demethylmenaquinol + S-Adenosyl-L-methionine <=> Menaquinol + S-Adenosyl-L-homocysteine (R09736, EC 2.1.1.163). Catalysed by demethylmenaquinone methyltransferase / 2-methoxy-6-polyprenyl-1,4-benzoquinol methylase: K3N28_11130.
* Phylloquinone => Phylloquinol. Phylloquinone + NADH + H+ <=> Phylloquinol + NAD+ (R03816, EC 1.6.5.2). Catalysed by NAD(P)H dehydrogenase (quinone): K3N28_19295; NAD(P)H dehydrogenase (quinone): wrbA (K3N28_11145); NAD(P)H dehydrogenase (quinone): K3N28_14880, K3N28_18560.
* Menaquinone => Menaquinol. Menaquinone + H+ + NADH <=> Menaquinol + NAD+ (R02964, EC 1.6.5.2). Catalysed by NAD(P)H dehydrogenase (quinone): K3N28_19295; NAD(P)H dehydrogenase (quinone): wrbA; NAD(P)H dehydrogenase (quinone): K3N28_14880, K3N28_18560.
* 3-(4-Hydroxyphenyl)pyruvate => Homogentisate. 3-(4-Hydroxyphenyl)pyruvate + Oxygen <=> Homogentisate + CO2 (R02521, EC 1.13.11.27). Catalysed by 4-hydroxyphenylpyruvate dioxygenase: hppD (K3N28_20865).
* 2-Polyprenyl-6-methoxy-1,4-benzoquinone + S-Adenosyl-L-methionine <=> 2-Polyprenyl-3-methyl-6-methoxy-1,4-benzoquinone + S-Adenosyl-L-homocysteine (R08774). Catalysed by demethylmenaquinone methyltransferase / 2-methoxy-6-polyprenyl-1,4-benzoquinol methylase: K3N28_11130.
